Organism: Aquifex aeolicus VF5, genome GCF_000008625.1 (Aquificota); 17 of 20 orthologous groups of one pathway present.

- PurF, Glutamine phosphoribosylpyrophosphate amidotransferase (COG0034; EC 2.4.2.14): AQ_RS04580 (WP_010880738.1, 465 aa)
- PurD, Phosphoribosylamine-glycine ligase (COG0151; EC 6.3.4.13): AQ_RS02945 (WP_010880448.1, 424 aa)
- PurN, Folate-dependent phosphoribosylglycinamide formyltransferase (COG0299; EC 2.1.2.2): AQ_RS03365 (WP_010880522.1, 216 aa)
- PurU, Formyltetrahydrofolate hydrolase (COG0788; EC 3.5.1.10): AQ_RS07120 (WP_010881184.1, 283 aa)
- PurL1, Phosphoribosylformylglycinamidine (FGAM) synthase, synthetase domain (COG0046; EC 6.3.5.3): AQ_RS07185 (WP_010881194.1, 745 aa)
- PurL2, Phosphoribosylformylglycinamidine (FGAM) synthase, glutamine amidotransferase domain (COG0047; EC 6.3.5.3): AQ_RS04330 (WP_010880691.1, 227 aa)
- PurS, Phosphoribosylformylglycinamidine (FGAM) synthase, PurS subunit (COG1828; EC 6.3.5.3): AQ_RS03685 (WP_010880575.1, 77 aa)
- PurM, Phosphoribosylaminoimidazole (AIR) synthetase (COG0150; EC 6.3.3.1): AQ_RS03040 (WP_010880467.1, 331 aa)
- PurK, Phosphoribosylaminoimidazole carboxylase (NCAIR synthetase) (COG0026; EC 6.3.4.18): AQ_RS00970 (WP_010880106.1, 365 aa)
- PurE, Phosphoribosylcarboxyaminoimidazole (NCAIR) mutase (COG0041; EC 5.4.99.18): AQ_RS04595 (WP_010880741.1, 167 aa)
- PurC, Phosphoribosylaminoimidazole-succinocarboxamide (SAICAR) synthase (COG0152; EC 6.3.2.6): AQ_RS08295 (WP_010881386.1, 216 aa)
- PurB, Adenylosuccinate lyase (COG0015; EC 4.3.2.2): AQ_RS02415 (WP_010880354.1, 437 aa)
- PurH, Phosphoribosylaminoimidazolecarboxamide formyltransferase (AICAR transformylase) (COG0138; EC 2.1.2.3): AQ_RS07700 (WP_010881280.1, 506 aa)
- PurA, Adenylosuccinate synthase (COG0104; EC 6.3.4.4): AQ_RS05070 (WP_010880823.1, 432 aa)
- GuaB, IMP dehydrogenase/GMP reductase (COG0516; EC 1.1.1.205): AQ_RS07950 (WP_010881325.1, 490 aa)
- GuaA1, GMP synthase, glutamine amidotransferase domain (COG0518; EC 6.3.5.2): AQ_RS00935 (WP_010880099.1, 510 aa)
- GuaA2, GMP synthase, PP-ATPase domain/subunit (COG0519; EC 6.3.5.2): AQ_RS00935 (WP_010880099.1, 510 aa)
Not found in this genome: PurT (COG0027), PurP (COG1759), PurO (COG3363)

Pathway or system: Purine biosynthesis.
